Organism: Solanum melongena
Source: PlantRegMap
Method: promoter scan with the factor's binding motif, no further support

Genes with the motif in their promoter (600):
Sme2.5_00008.1_g00007.1, Sme2.5_00018.1_g00004.1, Sme2.5_00022.1_g00020.1, Sme2.5_00029.1_g00028.1, Sme2.5_00032.1_g00027.1, Sme2.5_00033.1_g00025.1, Sme2.5_00034.1_g00018.1, Sme2.5_00044.1_g00005.1, Sme2.5_00049.1_g00021.1, Sme2.5_00051.1_g00002.1, Sme2.5_00057.1_g00009.1, Sme2.5_00057.1_g00022.1, Sme2.5_00058.1_g00028.1, Sme2.5_00064.1_g00027.1, Sme2.5_00069.1_g00024.1, Sme2.5_00070.1_g00005.1, Sme2.5_00072.1_g00016.1, Sme2.5_00074.1_g00019.1, Sme2.5_00089.1_g00022.1, Sme2.5_00111.1_g00006.1, Sme2.5_00112.1_g00014.1, Sme2.5_00118.1_g00021.1, Sme2.5_00127.1_g00023.1, Sme2.5_00131.1_g00012.1, Sme2.5_00136.1_g00016.1,
Sme2.5_00147.1_g00004.1, Sme2.5_00149.1_g00015.1, Sme2.5_00159.1_g00009.1, Sme2.5_00172.1_g00016.1, Sme2.5_00176.1_g00005.1, Sme2.5_00176.1_g00006.1, Sme2.5_00178.1_g00018.1, Sme2.5_00179.1_g00008.1, Sme2.5_00183.1_g00003.1, Sme2.5_00186.1_g00001.1, Sme2.5_00192.1_g00011.1, Sme2.5_00197.1_g00006.1, Sme2.5_00213.1_g00009.1, Sme2.5_00216.1_g00004.1, Sme2.5_00225.1_g00023.1, Sme2.5_00235.1_g00010.1, Sme2.5_00243.1_g00002.1, Sme2.5_00257.1_g00012.1, Sme2.5_00265.1_g00005.1, Sme2.5_00265.1_g00006.1, Sme2.5_00267.1_g00007.1, Sme2.5_00281.1_g00013.1, Sme2.5_00286.1_g00018.1, Sme2.5_00286.1_g00021.1, Sme2.5_00298.1_g00018.1,
Sme2.5_00328.1_g00004.1, Sme2.5_00333.1_g00007.1, Sme2.5_00339.1_g00007.1, Sme2.5_00357.1_g00008.1, Sme2.5_00376.1_g00012.1, Sme2.5_00376.1_g00017.1, Sme2.5_00386.1_g00002.1, Sme2.5_00397.1_g00002.1, Sme2.5_00398.1_g00028.1, Sme2.5_00398.1_g00033.1, Sme2.5_00411.1_g00014.1, Sme2.5_00419.1_g00004.1, Sme2.5_00434.1_g00002.1, Sme2.5_00442.1_g00017.1, Sme2.5_00447.1_g00006.1, Sme2.5_00448.1_g00010.1, Sme2.5_00457.1_g00001.1, Sme2.5_00470.1_g00001.1, Sme2.5_00484.1_g00001.1, Sme2.5_00490.1_g00002.1, Sme2.5_00539.1_g00011.1, Sme2.5_00542.1_g00010.1, Sme2.5_00574.1_g00007.1, Sme2.5_00575.1_g00007.1, Sme2.5_00593.1_g00013.1,
Sme2.5_00600.1_g00012.1, Sme2.5_00601.1_g00005.1, Sme2.5_00616.1_g00001.1, Sme2.5_00622.1_g00011.1, Sme2.5_00629.1_g00006.1, Sme2.5_00632.1_g00022.1, Sme2.5_00633.1_g00002.1, Sme2.5_00641.1_g00007.1, Sme2.5_00654.1_g00011.1, Sme2.5_00677.1_g00007.1, Sme2.5_00679.1_g00009.1, Sme2.5_00688.1_g00007.1, Sme2.5_00690.1_g00004.1, Sme2.5_00694.1_g00011.1, Sme2.5_00694.1_g00012.1, Sme2.5_00734.1_g00006.1, Sme2.5_00746.1_g00001.1, Sme2.5_00754.1_g00016.1, Sme2.5_00755.1_g00005.1, Sme2.5_00766.1_g00007.1, Sme2.5_00776.1_g00010.1, Sme2.5_00777.1_g00001.1, Sme2.5_00785.1_g00005.1, Sme2.5_00787.1_g00001.1, Sme2.5_00790.1_g00011.1,
Sme2.5_00803.1_g00006.1, Sme2.5_00810.1_g00016.1, Sme2.5_00825.1_g00003.1, Sme2.5_00831.1_g00005.1, Sme2.5_00832.1_g00008.1, Sme2.5_00837.1_g00012.1, Sme2.5_00842.1_g00005.1, Sme2.5_00847.1_g00002.1, Sme2.5_00855.1_g00011.1, Sme2.5_00896.1_g00012.1, Sme2.5_00897.1_g00010.1, Sme2.5_00940.1_g00003.1, Sme2.5_00951.1_g00010.1, Sme2.5_00965.1_g00005.1, Sme2.5_00967.1_g00018.1, Sme2.5_00968.1_g00009.1, Sme2.5_00970.1_g00008.1, Sme2.5_00987.1_g00006.1, Sme2.5_00992.1_g00009.1, Sme2.5_00993.1_g00005.1, Sme2.5_00993.1_g00006.1, Sme2.5_00993.1_g00009.1, Sme2.5_01030.1_g00013.1, Sme2.5_01041.1_g00008.1, Sme2.5_01054.1_g00002.1,
Sme2.5_01075.1_g00011.1, Sme2.5_01085.1_g00005.1, Sme2.5_01089.1_g00010.1, Sme2.5_01091.1_g00013.1, Sme2.5_01092.1_g00002.1, Sme2.5_01093.1_g00007.1, Sme2.5_01099.1_g00008.1, Sme2.5_01108.1_g00004.1, Sme2.5_01110.1_g00002.1, Sme2.5_01112.1_g00002.1, Sme2.5_01118.1_g00009.1, Sme2.5_01129.1_g00012.1, Sme2.5_01147.1_g00001.1, Sme2.5_01156.1_g00008.1, Sme2.5_01167.1_g00002.1, Sme2.5_01196.1_g00011.1, Sme2.5_01219.1_g00009.1, Sme2.5_01219.1_g00015.1, Sme2.5_01220.1_g00003.1, Sme2.5_01232.1_g00006.1, Sme2.5_01249.1_g00008.1, Sme2.5_01256.1_g00002.1, Sme2.5_01274.1_g00005.1, Sme2.5_01279.1_g00011.1, Sme2.5_01283.1_g00011.1,
Sme2.5_01285.1_g00018.1, Sme2.5_01332.1_g00006.1, Sme2.5_01333.1_g00005.1, Sme2.5_01334.1_g00011.1, Sme2.5_01335.1_g00005.1, Sme2.5_01349.1_g00002.1, Sme2.5_01358.1_g00006.1, Sme2.5_01371.1_g00009.1, Sme2.5_01381.1_g00011.1, Sme2.5_01385.1_g00005.1, Sme2.5_01404.1_g00005.1, Sme2.5_01436.1_g00001.1, Sme2.5_01477.1_g00011.1, Sme2.5_01480.1_g00009.1, Sme2.5_01484.1_g00006.1, Sme2.5_01484.1_g00007.1, Sme2.5_01500.1_g00007.1, Sme2.5_01514.1_g00012.1, Sme2.5_01523.1_g00008.1, Sme2.5_01547.1_g00004.1, Sme2.5_01564.1_g00004.1, Sme2.5_01585.1_g00006.1, Sme2.5_01597.1_g00011.1, Sme2.5_01601.1_g00007.1, Sme2.5_01609.1_g00004.1,
Sme2.5_01612.1_g00003.1, Sme2.5_01643.1_g00007.1, Sme2.5_01645.1_g00001.1, Sme2.5_01645.1_g00011.1, Sme2.5_01647.1_g00006.1, Sme2.5_01654.1_g00006.1, Sme2.5_01655.1_g00003.1, Sme2.5_01685.1_g00012.1, Sme2.5_01726.1_g00005.1, Sme2.5_01731.1_g00010.1, Sme2.5_01731.1_g00011.1, Sme2.5_01744.1_g00001.1, Sme2.5_01749.1_g00010.1, Sme2.5_01753.1_g00011.1, Sme2.5_01757.1_g00010.1, Sme2.5_01762.1_g00002.1, Sme2.5_01778.1_g00002.1, Sme2.5_01786.1_g00007.1, Sme2.5_01798.1_g00009.1, Sme2.5_01803.1_g00002.1, Sme2.5_01830.1_g00006.1, Sme2.5_01837.1_g00012.1, Sme2.5_01846.1_g00002.1, Sme2.5_01862.1_g00008.1, Sme2.5_01868.1_g00002.1,
Sme2.5_01898.1_g00002.1, Sme2.5_01900.1_g00004.1, Sme2.5_01917.1_g00005.1, Sme2.5_01928.1_g00001.1, Sme2.5_01938.1_g00001.1, Sme2.5_01945.1_g00002.1, Sme2.5_01950.1_g00010.1, Sme2.5_01990.1_g00007.1, Sme2.5_02011.1_g00005.1, Sme2.5_02014.1_g00004.1, Sme2.5_02017.1_g00005.1, Sme2.5_02053.1_g00001.1, Sme2.5_02071.1_g00004.1, Sme2.5_02071.1_g00005.1, Sme2.5_02079.1_g00009.1, Sme2.5_02088.1_g00004.1, Sme2.5_02088.1_g00005.1, Sme2.5_02105.1_g00002.1, Sme2.5_02137.1_g00006.1, Sme2.5_02137.1_g00007.1, Sme2.5_02147.1_g00005.1, Sme2.5_02151.1_g00001.1, Sme2.5_02157.1_g00003.1, Sme2.5_02189.1_g00001.1, Sme2.5_02199.1_g00009.1,
Sme2.5_02233.1_g00009.1, Sme2.5_02235.1_g00009.1, Sme2.5_02273.1_g00008.1, Sme2.5_02330.1_g00004.1, Sme2.5_02345.1_g00006.1, Sme2.5_02349.1_g00006.1, Sme2.5_02370.1_g00007.1, Sme2.5_02377.1_g00010.1, Sme2.5_02402.1_g00003.1, Sme2.5_02408.1_g00005.1, Sme2.5_02434.1_g00005.1, Sme2.5_02445.1_g00008.1, Sme2.5_02474.1_g00002.1, Sme2.5_02511.1_g00008.1, Sme2.5_02515.1_g00006.1, Sme2.5_02518.1_g00007.1, Sme2.5_02541.1_g00002.1, Sme2.5_02559.1_g00004.1, Sme2.5_02568.1_g00008.1, Sme2.5_02596.1_g00003.1, Sme2.5_02641.1_g00007.1, Sme2.5_02663.1_g00008.1, Sme2.5_02687.1_g00005.1, Sme2.5_02688.1_g00007.1, Sme2.5_02692.1_g00007.1,
Sme2.5_02698.1_g00005.1, Sme2.5_02714.1_g00005.1, Sme2.5_02783.1_g00008.1, Sme2.5_02796.1_g00006.1, Sme2.5_02815.1_g00003.1, Sme2.5_02846.1_g00005.1, Sme2.5_02878.1_g00005.1, Sme2.5_02879.1_g00002.1, Sme2.5_02903.1_g00004.1, Sme2.5_02917.1_g00001.1, Sme2.5_02917.1_g00002.1, Sme2.5_02933.1_g00004.1, Sme2.5_02960.1_g00006.1, Sme2.5_02961.1_g00002.1, Sme2.5_02978.1_g00003.1, Sme2.5_03067.1_g00003.1, Sme2.5_03067.1_g00004.1, Sme2.5_03078.1_g00005.1, Sme2.5_03080.1_g00006.1, Sme2.5_03097.1_g00010.1, Sme2.5_03122.1_g00006.1, Sme2.5_03127.1_g00002.1, Sme2.5_03153.1_g00001.1, Sme2.5_03153.1_g00002.1, Sme2.5_03153.1_g00003.1,
Sme2.5_03197.1_g00001.1, Sme2.5_03200.1_g00007.1, Sme2.5_03204.1_g00002.1, Sme2.5_03216.1_g00001.1, Sme2.5_03226.1_g00010.1, Sme2.5_03242.1_g00008.1, Sme2.5_03246.1_g00003.1, Sme2.5_03293.1_g00006.1, Sme2.5_03306.1_g00005.1, Sme2.5_03311.1_g00005.1, Sme2.5_03336.1_g00011.1, Sme2.5_03349.1_g00004.1, Sme2.5_03407.1_g00007.1, Sme2.5_03429.1_g00002.1, Sme2.5_03443.1_g00010.1, Sme2.5_03467.1_g00003.1, Sme2.5_03495.1_g00003.1, Sme2.5_03499.1_g00007.1, Sme2.5_03529.1_g00011.1, Sme2.5_03532.1_g00004.1, Sme2.5_03532.1_g00005.1, Sme2.5_03568.1_g00007.1, Sme2.5_03568.1_g00008.1, Sme2.5_03569.1_g00005.1, Sme2.5_03601.1_g00001.1,
Sme2.5_03616.1_g00007.1, Sme2.5_03621.1_g00001.1, Sme2.5_03623.1_g00003.1, Sme2.5_03631.1_g00005.1, Sme2.5_03661.1_g00004.1, Sme2.5_03671.1_g00007.1, Sme2.5_03679.1_g00005.1, Sme2.5_03700.1_g00001.1, Sme2.5_03711.1_g00001.1, Sme2.5_03720.1_g00003.1, Sme2.5_03743.1_g00003.1, Sme2.5_03762.1_g00003.1, Sme2.5_03813.1_g00008.1, Sme2.5_03817.1_g00007.1, Sme2.5_03847.1_g00001.1, Sme2.5_03890.1_g00002.1, Sme2.5_03916.1_g00007.1, Sme2.5_03920.1_g00004.1, Sme2.5_04007.1_g00009.1, Sme2.5_04007.1_g00010.1, Sme2.5_04032.1_g00002.1, Sme2.5_04152.1_g00003.1, Sme2.5_04199.1_g00002.1, Sme2.5_04206.1_g00002.1, Sme2.5_04208.1_g00001.1,
Sme2.5_04221.1_g00007.1, Sme2.5_04229.1_g00005.1, Sme2.5_04231.1_g00002.1, Sme2.5_04232.1_g00002.1, Sme2.5_04244.1_g00003.1, Sme2.5_04252.1_g00001.1, Sme2.5_04258.1_g00003.1, Sme2.5_04288.1_g00001.1, Sme2.5_04303.1_g00003.1, Sme2.5_04304.1_g00004.1, Sme2.5_04337.1_g00003.1, Sme2.5_04371.1_g00003.1, Sme2.5_04377.1_g00003.1, Sme2.5_04384.1_g00001.1, Sme2.5_04385.1_g00005.1, Sme2.5_04393.1_g00003.1, Sme2.5_04425.1_g00005.1, Sme2.5_04426.1_g00001.1, Sme2.5_04455.1_g00005.1, Sme2.5_04464.1_g00003.1, Sme2.5_04496.1_g00006.1, Sme2.5_04525.1_g00008.1, Sme2.5_04543.1_g00003.1, Sme2.5_04562.1_g00006.1, Sme2.5_04590.1_g00005.1,
Sme2.5_04593.1_g00004.1, Sme2.5_04665.1_g00001.1, Sme2.5_04674.1_g00002.1, Sme2.5_04675.1_g00001.1, Sme2.5_04740.1_g00006.1, Sme2.5_04771.1_g00004.1, Sme2.5_04781.1_g00014.1, Sme2.5_04793.1_g00003.1, Sme2.5_04849.1_g00003.1, Sme2.5_04854.1_g00008.1, Sme2.5_04865.1_g00005.1, Sme2.5_04877.1_g00001.1, Sme2.5_04997.1_g00003.1, Sme2.5_05021.1_g00002.1, Sme2.5_05032.1_g00003.1, Sme2.5_05052.1_g00009.1, Sme2.5_05064.1_g00005.1, Sme2.5_05069.1_g00004.1, Sme2.5_05077.1_g00002.1, Sme2.5_05087.1_g00001.1, Sme2.5_05098.1_g00007.1, Sme2.5_05116.1_g00005.1, Sme2.5_05126.1_g00001.1, Sme2.5_05192.1_g00004.1, Sme2.5_05192.1_g00005.1,
Sme2.5_05211.1_g00006.1, Sme2.5_05304.1_g00002.1, Sme2.5_05326.1_g00006.1, Sme2.5_05343.1_g00008.1, Sme2.5_05356.1_g00009.1, Sme2.5_05401.1_g00007.1, Sme2.5_05417.1_g00003.1, Sme2.5_05447.1_g00004.1, Sme2.5_05447.1_g00005.1, Sme2.5_05485.1_g00002.1, Sme2.5_05516.1_g00001.1, Sme2.5_05609.1_g00006.1, Sme2.5_05620.1_g00003.1, Sme2.5_05621.1_g00003.1, Sme2.5_05647.1_g00002.1, Sme2.5_05684.1_g00001.1, Sme2.5_05685.1_g00006.1, Sme2.5_05704.1_g00003.1, Sme2.5_05734.1_g00004.1, Sme2.5_05776.1_g00003.1, Sme2.5_05776.1_g00004.1, Sme2.5_05799.1_g00001.1, Sme2.5_05856.1_g00002.1, Sme2.5_05858.1_g00004.1, Sme2.5_05865.1_g00002.1,
Sme2.5_05873.1_g00001.1, Sme2.5_05874.1_g00003.1, Sme2.5_05899.1_g00002.1, Sme2.5_05917.1_g00001.1, Sme2.5_05922.1_g00006.1, Sme2.5_05954.1_g00001.1, Sme2.5_05981.1_g00001.1, Sme2.5_06018.1_g00003.1, Sme2.5_06053.1_g00002.1, Sme2.5_06067.1_g00003.1, Sme2.5_06099.1_g00001.1, Sme2.5_06108.1_g00002.1, Sme2.5_06127.1_g00005.1, Sme2.5_06157.1_g00001.1, Sme2.5_06160.1_g00004.1, Sme2.5_06182.1_g00002.1, Sme2.5_06193.1_g00002.1, Sme2.5_06222.1_g00001.1, Sme2.5_06229.1_g00004.1, Sme2.5_06272.1_g00002.1, Sme2.5_06283.1_g00002.1, Sme2.5_06298.1_g00004.1, Sme2.5_06305.1_g00003.1, Sme2.5_06359.1_g00004.1, Sme2.5_06385.1_g00006.1,
Sme2.5_06502.1_g00002.1, Sme2.5_06514.1_g00003.1, Sme2.5_06541.1_g00001.1, Sme2.5_06569.1_g00004.1, Sme2.5_06610.1_g00001.1, Sme2.5_06626.1_g00002.1, Sme2.5_06635.1_g00002.1, Sme2.5_06666.1_g00002.1, Sme2.5_06667.1_g00002.1, Sme2.5_06722.1_g00002.1, Sme2.5_06722.1_g00005.1, Sme2.5_06735.1_g00005.1, Sme2.5_06795.1_g00006.1, Sme2.5_06804.1_g00001.1, Sme2.5_06889.1_g00002.1, Sme2.5_06934.1_g00002.1, Sme2.5_06957.1_g00004.1, Sme2.5_07084.1_g00002.1, Sme2.5_07133.1_g00003.1, Sme2.5_07245.1_g00004.1, Sme2.5_07264.1_g00001.1, Sme2.5_07419.1_g00001.1, Sme2.5_07433.1_g00002.1, Sme2.5_07579.1_g00003.1, Sme2.5_07579.1_g00004.1,
Sme2.5_07592.1_g00001.1, Sme2.5_07599.1_g00005.1, Sme2.5_07604.1_g00004.1, Sme2.5_07662.1_g00003.1, Sme2.5_07715.1_g00001.1, Sme2.5_07757.1_g00002.1, Sme2.5_07933.1_g00002.1, Sme2.5_07957.1_g00002.1, Sme2.5_08038.1_g00002.1, Sme2.5_08041.1_g00004.1, Sme2.5_08092.1_g00002.1, Sme2.5_08098.1_g00001.1, Sme2.5_08136.1_g00006.1, Sme2.5_08150.1_g00001.1, Sme2.5_08242.1_g00003.1, Sme2.5_08266.1_g00002.1, Sme2.5_08268.1_g00003.1, Sme2.5_08327.1_g00003.1, Sme2.5_08366.1_g00002.1, Sme2.5_08426.1_g00002.1, Sme2.5_08460.1_g00004.1, Sme2.5_08521.1_g00003.1, Sme2.5_08595.1_g00003.1, Sme2.5_08611.1_g00005.1, Sme2.5_08667.1_g00005.1,
Sme2.5_08745.1_g00003.1, Sme2.5_08766.1_g00003.1, Sme2.5_08775.1_g00001.1, Sme2.5_08907.1_g00003.1, Sme2.5_08951.1_g00005.1, Sme2.5_09012.1_g00004.1, Sme2.5_09020.1_g00003.1, Sme2.5_09075.1_g00004.1, Sme2.5_09076.1_g00001.1, Sme2.5_09076.1_g00005.1, Sme2.5_09140.1_g00002.1, Sme2.5_09145.1_g00002.1, Sme2.5_09276.1_g00003.1, Sme2.5_09362.1_g00001.1, Sme2.5_09408.1_g00003.1, Sme2.5_09577.1_g00002.1, Sme2.5_09597.1_g00002.1, Sme2.5_09640.1_g00003.1, Sme2.5_09677.1_g00003.1, Sme2.5_09683.1_g00003.1, Sme2.5_09810.1_g00002.1, Sme2.5_09907.1_g00003.1, Sme2.5_09958.1_g00002.1, Sme2.5_09968.1_g00004.1, Sme2.5_10023.1_g00001.1,
Sme2.5_10106.1_g00001.1, Sme2.5_10197.1_g00001.1, Sme2.5_10234.1_g00003.1, Sme2.5_10264.1_g00002.1, Sme2.5_10283.1_g00001.1, Sme2.5_10327.1_g00004.1, Sme2.5_10347.1_g00003.1, Sme2.5_10396.1_g00004.1, Sme2.5_10467.1_g00004.1, Sme2.5_10535.1_g00001.1, Sme2.5_10631.1_g00001.1, Sme2.5_10922.1_g00001.1, Sme2.5_10961.1_g00002.1, Sme2.5_10980.1_g00001.1, Sme2.5_10989.1_g00002.1, Sme2.5_11215.1_g00001.1, Sme2.5_11310.1_g00001.1, Sme2.5_11420.1_g00002.1, Sme2.5_11476.1_g00001.1, Sme2.5_11499.1_g00002.1, Sme2.5_11506.1_g00006.1, Sme2.5_11622.1_g00002.1, Sme2.5_11774.1_g00001.1, Sme2.5_11790.1_g00003.1, Sme2.5_11809.1_g00001.1,
Sme2.5_12015.1_g00001.1, Sme2.5_12255.1_g00001.1, Sme2.5_12286.1_g00001.1, Sme2.5_12331.1_g00001.1, Sme2.5_12417.1_g00002.1, Sme2.5_12539.1_g00001.1, Sme2.5_12544.1_g00002.1, Sme2.5_12670.1_g00002.1, Sme2.5_12761.1_g00002.1, Sme2.5_12889.1_g00002.1, Sme2.5_12966.1_g00001.1, Sme2.5_12966.1_g00002.1, Sme2.5_12989.1_g00001.1, Sme2.5_13098.1_g00001.1, Sme2.5_13320.1_g00002.1, Sme2.5_13347.1_g00001.1, Sme2.5_13357.1_g00002.1, Sme2.5_13701.1_g00001.1, Sme2.5_13813.1_g00001.1, Sme2.5_13840.1_g00002.1, Sme2.5_13873.1_g00001.1, Sme2.5_13997.1_g00001.1, Sme2.5_14314.1_g00003.1, Sme2.5_14361.1_g00003.1, Sme2.5_14393.1_g00002.1,
Sme2.5_14409.1_g00001.1, Sme2.5_14433.1_g00004.1, Sme2.5_14443.1_g00001.1, Sme2.5_14517.1_g00001.1, Sme2.5_14672.1_g00001.1, Sme2.5_15143.1_g00002.1, Sme2.5_15532.1_g00001.1, Sme2.5_15847.1_g00003.1, Sme2.5_16099.1_g00001.1, Sme2.5_16465.1_g00001.1, Sme2.5_16491.1_g00001.1, Sme2.5_16491.1_g00002.1, Sme2.5_16665.1_g00001.1, Sme2.5_16967.1_g00001.1, Sme2.5_17243.1_g00001.1, Sme2.5_17302.1_g00001.1, Sme2.5_17415.1_g00001.1, Sme2.5_17445.1_g00001.1, Sme2.5_17521.1_g00001.1, Sme2.5_17634.1_g00001.1, Sme2.5_18410.1_g00001.1, Sme2.5_18511.1_g00002.1, Sme2.5_18698.1_g00001.1, Sme2.5_18806.1_g00001.1, Sme2.5_19597.1_g00001.1,
Sme2.5_19934.1_g00001.1, Sme2.5_20235.1_g00001.1, Sme2.5_20431.1_g00001.1, Sme2.5_20461.1_g00001.1, Sme2.5_20623.1_g00001.1, Sme2.5_20941.1_g00001.1, Sme2.5_20961.1_g00001.1, Sme2.5_21008.1_g00001.1, Sme2.5_21710.1_g00001.1, Sme2.5_22416.1_g00001.1, Sme2.5_22616.1_g00001.1, Sme2.5_23668.1_g00001.1, Sme2.5_23850.1_g00001.1, Sme2.5_24311.1_g00001.1, Sme2.5_24555.1_g00001.1, Sme2.5_25669.1_g00001.1, Sme2.5_25737.1_g00001.1, Sme2.5_25763.1_g00001.1, Sme2.5_26485.1_g00001.1, Sme2.5_27635.1_g00001.1, Sme2.5_27892.1_g00001.1, Sme2.5_28320.1_g00001.1, Sme2.5_29460.1_g00001.1, Sme2.5_30179.1_g00001.1, Sme2.5_30256.1_g00001.1

Regulon: Sme2.5_02035.1_g00004.1 targets
